Valine, leucine, and isoleucine metabolism in Azoarcus olearius DQS4
Subsystem of EMBL GEMs Azoarcus olearius DQS4, a genome-scale metabolic model of Azoarcus olearius DQS4. It holds 15 reactions and 14 genes.
The model file names no subsystems; reactions are grouped by the subsystem or pathway that their identifiers have in BiGG, VMH, KEGG or MetaCyc, so a group may be only a fragment of its pathway.

1. Acetolactate synthase (ACLS), EC 2.2.1.6
   H+ + 2 Pyruvate -> (S)-2-Acetolactate + CO2  (cytosol)
   Genes: (WP_011766880.1 and WP_065341140.1) or (WP_041642356.1 and WP_065339906.1)

2. Ketol-acid reductoisomerase (2,3-dihydroxy-3-methylbutanoate) (KARA1), EC 1.1.1.86
   (R)-2,3-Dihydroxy-3-methylbutanoate + Nicotinamide adenine dinucleotide phosphate <-> (S)-2-Acetolactate + H+ + Nicotinamide adenine dinucleotide phosphate - reduced  (cytosol)
   Genes: WP_011766881.1

3. Dihydroxy-acid dehydratase (2,3-dihydroxy-3-methylbutanoate) (DHAD1), EC 4.2.1.9
   (R)-2,3-Dihydroxy-3-methylbutanoate -> 3-Methyl-2-oxobutanoate + H2O  (cytosol)
   Genes: WP_011766027.1 or WP_065339678.1

4. 2-isopropylmalate synthase (IPPS), EC 2.3.3.13
   3-Methyl-2-oxobutanoate + Acetyl-CoA + H2O -> 3-Carboxy-3-hydroxy-4-methylpentanoate + Coenzyme A + H+  (cytosol)
   Genes: WP_011766887.1 or WP_065341320.1

5. 2-isopropylmalate hydratase (IPPMIb), EC 4.2.1.33
   2-Isopropylmaleate + H2O <-> 3-Carboxy-3-hydroxy-4-methylpentanoate  (cytosol)
   Genes: WP_011764774.1 and WP_065339909.1

6. Valine transaminase (VALTA), EC 2.6.1.6
   2-Oxoglutarate + L-Valine <-> 3-Methyl-2-oxobutanoate + L-Glutamate  (cytosol)
   Genes: WP_011766501.1

7. Isoleucine transaminase (ILETA), EC 2.6.1.42
   2-Oxoglutarate + L-Isoleucine <-> (S)-3-Methyl-2-oxopentanoate + L-Glutamate  (cytosol)
   Genes: WP_011766501.1

8. Leucine transaminase (irreversible) (LEUTAi), EC 2.6.1.67
   4-Methyl-2-oxopentanoate + L-Glutamate -> 2-Oxoglutarate + L-Leucine  (cytosol)
   Genes: WP_011766501.1

9. 3-isopropylmalate dehydrogenase (IPMD), EC 1.1.1.85
   3-Carboxy-2-hydroxy-4-methylpentanoate + Nicotinamide adenine dinucleotide -> 3-Carboxy-4-methyl-2-oxopentanoate + H+ + Nicotinamide adenine dinucleotide - reduced  (cytosol)
   Genes: WP_011764775.1

10. 2-Oxo-4-methyl-3-carboxypentanoate decarboxylation (OMCDC), EC 1.1.1.85
   3-Carboxy-4-methyl-2-oxopentanoate + H+ -> 4-Methyl-2-oxopentanoate + CO2  (cytosol)
   Genes: none (spontaneous)

11. 3-isopropylmalate dehydratase (IPPMIa), EC 4.2.1.33
   3-Carboxy-2-hydroxy-4-methylpentanoate <-> 2-Isopropylmaleate + H2O  (cytosol)
   Genes: WP_011764774.1 and WP_065339909.1

12. L-threonine deaminase (THRD_L), EC 4.3.1.19
   L-Threonine -> 2-Oxobutanoate + Ammonium  (cytosol)
   Genes: WP_011764235.1

13. 2-aceto-2-hydroxybutanoate synthase (ACHBS), EC 2.2.1.6
   2-Oxobutanoate + H+ + Pyruvate -> (S)-2-Aceto-2-hydroxybutanoate + CO2  (cytosol)
   Genes: (WP_011766880.1 and WP_065341140.1) or (WP_041642356.1 and WP_065339906.1)

14. Ketol-acid reductoisomerase (2-Acetolactate) (KARA2), EC 1.1.1.86
   (S)-2-Aceto-2-hydroxybutanoate + H+ + Nicotinamide adenine dinucleotide phosphate - reduced <-> (R)-2,3-Dihydroxy-3-methylpentanoate + Nicotinamide adenine dinucleotide phosphate  (cytosol)
   Genes: WP_011766881.1

15. Dihydroxy-acid dehydratase (2,3-dihydroxy-3-methylpentanoate) (DHAD2), EC 4.2.1.9
   (R)-2,3-Dihydroxy-3-methylpentanoate -> (S)-3-Methyl-2-oxopentanoate + H2O  (cytosol)
   Genes: WP_011766027.1 or WP_065339678.1